# Coagulation (SMP0119377, PW120600)

Organism: Bos taurus
Category: Protein Pathway / Stress-Activated Signaling
Propagated by homology from SMP0000586

## Summary
Blood coagulation can be initiated by either an extrinsic or an intrinsic pathway, resulting in a cascade of serine protease activation that ultimately leads to the formation of thrombin, which converts soluble fibrinogen to an insoluble fibrin clot. The extrinsic, or tissue factor, pathway is initiated upon vascular injury, when the membrane-bound protein tissue factor (TF) comes into contact with factor VII or VIIa in plasma. The TF-VIIa complex is the strongest known activator of the coagulation cascade, and converts factors IX and X to IXa and Xa, respectively. Factors VII, IX, and X are vitamin-K-dependent proteins produced in the liver. In the intrinsic, or contact, pathway, injury exposes collagen to the bloodstream where is binds to factor XII and activates it to XIIa. Factor XIIa converts prekallikrein to kallikrein and factor XI to XIa. Both the extrinsic and intrinsic pathways result in the activation of factor IX to IXa, which forms the 'tenase' complex with factor VIIIa, calcium and phospholipids. This complex converts factor X to Xa and is important in haemostasis. Factor Xa complexes with factor Va (which functions as a non-enzymatic cofactor), calcium and a phospholipid membrane surface to form what is called the prothrombinase complex, which converts prothrombin to thrombin. Thrombin converts soluble fibrinogen to insoluble fibrin polymer, which is stabilized by cross-linking by coagulation factor XIIIa.

## Steps
1. Coagulation factor XI (F11) => Coagulation factor XI (F11) (the change is not specified); catalysed by Coagulation factor XII (F12); EC 3.4.21.38
2. Coagulation factor V (F5) => Coagulation factor V (F5) (the change is not specified); catalysed by Prothrombin (F2); EC 3.4.21.5; in Extracellular Space
3. Coagulation factor V (F5) => Coagulation factor V (F5) (the change is not specified); catalysed by Prothrombin (F2); EC 3.4.21.5; in Extracellular Space
4. Coagulation factor X (F10) => Coagulation factor X (F10) (the change is not specified); catalysed by Tissue factor:Coagulation factor VIIa (F7, F3), Tenase complex (F9, F5) in Extracellular Space; EC 3.4.21.22
5. Coagulation factor IX (F9) => Coagulation factor IX (F9) (the change is not specified); catalysed by Coagulation factor XI (F11); EC 3.4.21.27; in Extracellular Space
6. Prothrombin (F2) => Prothrombin (F2) (the change is not specified); in Extracellular Space
7. Fibrinogen (FGG, FGB, FGA) => Fibrin (loose) (FGG, FGB, FGA); catalysed by Prothrombin (F2); EC 3.4.21.5; in Extracellular Space
8. Fibrin (loose) (FGG, FGB, FGA) => Fibrin (mesh) (FGG, FGB, FGA); catalysed by Coagulation factor XIIIa (CFH, TGM3); EC 2.3.2.13; in Extracellular Space
9. Fibrin (mesh) (FGG, FGB, FGA) => Fibrin degradation products (FGG, FGB, FGA); catalysed by Plasminogen (PLG); EC 3.4.21.7; in Extracellular Space
10. Unknown => Plasminogen (PLG); catalysed by Tissue-type plasminogen activator (PLAT); EC 3.4.21.68; in Extracellular Space
11. Precursors of Prothrombin and coagulation factors VII, IX, ad X (F2) => Prothrombin and coagulation factors VII, IX and X (F2); catalysed by Vitamin K-dependent gamma-carboxylase (GGCX); EC 4.1.1.90; in Extracellular Space
12. Transport: Prothrombin and coagulation factors VII, IX and X (F2) => Prothrombin and coagulation factors VII, IX and X (F2)
13. Vitamin K1 2,3-epoxide => Reduced Vitamin K (phylloquinone); catalysed by Vitamin K epoxide reductase complex subunit 1 (VKORC1); EC 1.1.4.1
14. Reduced Vitamin K (phylloquinone) => Vitamin K1 2,3-epoxide; catalysed by Vitamin K-dependent gamma-carboxylase (GGCX); EC 4.1.1.90

## Regulation
Activation (+): Protein-glutamine gamma-glutamyltransferase E (TGM3); Coagulation factor XIII A and B activate to Coagulation factor XIIIa; Complement factor H (CFH); Coagulation factor XIIIa (TGM3, CFH)
Activation (+): Coagulation factor VII (F7); Tissue factor (F3); Activate Coagulatin factor VII to VIIa by binding to Tissue Factor; Tissue factor:Coagulation factor VIIa (F7, F3)
Activation (+): Collagen alpha-1(I) chain (COL1A1) [Extracellular Space]; Coagulation factor XII (F12) [Extracellular Space]; XII activated to XIIa by Collagen
Activation (+): Plasma kallikrein (KLKB1) [Extracellular Space]; Coagulation factor XII (F12) [Extracellular Space]; XII activated to XIIa by Plasma kallikrein
Activation (+): Plasma kallikrein (KLKB1) [Extracellular Space]; Plasma prekallikrein activated to Plasma kallikrein by XIIa; Coagulation factor XII (F12) [Extracellular Space]; Plasma kallikrein (KLKB1)

## Linked pathways
Activate Coagulatin factor VII to VIIa by binding to Tissue Factor; Plasma prekallikrein activated to Plasma kallikrein by XIIa; Coagulation factor XIII A and B activate to Coagulation factor XIIIa; XII activated to XIIa by Collagen; XII activated to XIIa by Plasma kallikrein

## Proteins
Coagulation factor X (F10, P00743); Tissue factor (F3, Q08DD5); Coagulation factor VII (F7, Q58DL3); Coagulation factor IX (F9, F1MFL4); Coagulation factor V (F5, Q28108); Fibrinogen gamma-B chain (FGG, P12799); Fibrinogen alpha chain (FGA, Q3T049); Fibrinogen beta chain (FGB, P02676); Protein-glutamine gamma-glutamyltransferase E (TGM3, A6QP57); Complement factor H (CFH, Q9TQZ7); Vitamin K-dependent gamma-carboxylase (GGCX, Q07175); Tissue-type plasminogen activator (PLAT, Q2KJG9); Plasminogen (PLG, Q28162); Precursors of Prothrombin and coagulation factors VII, IX, ad X (F2, P00734); Prothrombin and coagulation factors VII, IX and X (F2, P00734); Vitamin K epoxide reductase complex subunit 1 (VKORC1, A2VDX1); Prothrombin (F2, Q3MHK7); Collagen alpha-1(I) chain (COL1A1, Q3MHM2); Coagulation factor XII (F12, Q0P5I3); Coagulation factor XI (F11, Q5NTB3); Plasma kallikrein (KLKB1, Q2KJ63)

## Metabolites
Reduced Vitamin K (phylloquinone); Vitamin K1 2,3-epoxide

## References
PMID 16104386, PMID 8186251, PMID 861210, PMID 19393038, PMID 291916, PMID 6782101, PMID 1737753, PMID 7947716, PMID 15184653, PMID 3379642, PMID 6326805, PMID 3000440